Organism: Homo sapiens
Evidence: text mining, prediction, high-throughput screens or automatic expansion of pathway diagrams; not curated as such by hand

Text-mined or predicted regulation:
1. Transcription factors without a cited paper, each regulates transcription of [this gene product]: ARID2, CBX2, ETV4, MYBL2, NANOG, PCGF2, PROX1, TGIF2 [ReMap, DoRothEA confidence D]; CEBPA, CTCF, E2F1, E2F4, FOS, FOXA1, HNF4A, STAT1 [PAZAR, DoRothEA confidence D]; MAX [ENCODE-proximal]; SOX2 [JASPAR, PAZAR, DoRothEA confidence C]

Target: VSNL1
Identifier: P62760
Protein name: Visinin-like protein 1